A KEGG organism pathway
Organism: Pantoea rwandensis (Prokaryotes > Bacteria > Enterobacteria > Pantoea)
Projected from a reference pathway through KEGG orthologs, so not all of it need apply to this organism.

[Interactions and regulation (reference wiring, genes placed by orthology)]
- LH22_14200 [cheA] activates LH22_14165 [cheY], LH22_14170 [cheB] and LH22_18010 [cheV] by phosphorylation.
- LH22_14170 [cheB] activates and inhibits LH22_00285 [mcp] group (LH22_00285 [mcp], LH22_04645 [mcp], LH22_05720 [mcp], LH22_12235 [mcp], LH22_12445 [mcp], LH22_15850 [mcp], LH22_16205 [mcp], LH22_18015 [mcp], LH22_04760 [tsr], LH22_10540 [tsr], LH22_14180 [tsr], LH22_14185 [tsr], LH22_10610 [trg]) and LH22_00500 [aer] by demethylation.
- LH22_00500 [aer] activates the complex of LH22_14195 [cheW] + LH22_14200 [cheA].
- LH22_00285 [mcp] group activates the complex of LH22_14195 [cheW] + LH22_14200 [cheA].
- LH22_14165 [cheY] acts indirectly on the complex of fliN + fliM + fliG.
- The complex of fliN + fliM + fliG acts indirectly on the complex of LH22_14210 [motA] + LH22_14205 [motB].
- LH22_14175 [cheR] activates and inhibits LH22_00285 [mcp] group and LH22_00500 [aer] by methylation.
- LH22_14160 [cheZ] inhibits LH22_14165 [cheY] by dephosphorylation.
- fliN inhibits LH22_14165 [cheY] by dephosphorylation.
- D-Ribose activates LH22_00290 [rbsB]/LH22_02460 [rbsB]/LH22_10420 [rbsB].
- LH22_00290 [rbsB]/LH22_02460 [rbsB]/LH22_10420 [rbsB] activates LH22_10610 [trg].
- LH22_10610 [trg] activates the complex of LH22_14195 [cheW] + LH22_14200 [cheA].
- D-Galactose activates LH22_09345 [mglB].
- LH22_09345 [mglB] activates LH22_10610 [trg].
- Dipeptide activates LH22_01740 [dppA]/LH22_12470 [dppA].
- Serine activates LH22_04760 [tsr] group (LH22_04760 [tsr], LH22_10540 [tsr], LH22_14180 [tsr], LH22_14185 [tsr]).
- LH22_04760 [tsr] group activates the complex of LH22_14195 [cheW] + LH22_14200 [cheA].

[Genes]
- LH22_00285: Tar [K03406]
- LH22_04645: chemotaxis protein [K03406]
- LH22_05720: pili assembly chaperone [K03406]
- LH22_12235: Tcp [K03406]
- LH22_12445: chemotaxis protein [K03406]
- LH22_15850: chemotaxis protein [K03406]
- LH22_16205: chemotaxis protein [K03406]
- LH22_18015: chemotaxis protein [K03406]
- LH22_04760: chemotaxis protein [K05874]
- LH22_10540: Tsr [K05874]
- LH22_14180: chemotaxis protein [K05874]
- LH22_14185: chemotaxis protein [K05874]
- LH22_10610: chemotaxis protein [K05876]
- LH22_00500: aerotaxis receptor Aer [K03776]
- LH22_00290: rhizopine-binding protein [K10439]
- LH22_02460: D-ribose transporter subunit RbsB [K10439]
- LH22_10420: transcriptional regulator [K10439]
- LH22_09345: sugar ABC transporter substrate-binding protein [K10540]
- LH22_01740: peptide ABC transporter substrate-binding protein [K12368]
- LH22_12470: peptide ABC transporter substrate-binding protein [K12368]
- LH22_14200: chemotaxis protein CheA [K03407; EC 2.7.13.3]
- LH22_14195: chemotaxis protein CheW [K03408]
- LH22_14165: chemotaxis protein CheY [K03413]
- LH22_14160: chemotaxis protein CheZ [K03414]
- LH22_14170: chemotaxis protein [K03412; EC 3.1.1.61, 3.5.1.44]
- LH22_18010: chemotaxis protein CheV [K03415]
- LH22_14175: chemotaxis protein CheR [K00575; EC 2.1.1.80]
- fliG (LH22_10675): flagellar motor switch protein G [K02410]
- fliM (LH22_10645): flagellar motor switch protein FliM [K02416]
- fliN (LH22_10640): flagellar motor switch protein FliN [K02417]
- LH22_14210: flagellar motor protein MotA [K02556]
- LH22_14205: flagellar motor protein MotB [K02557]

This pathway is Bacterial chemotaxis - Pantoea rwandensis.
KEGG pathway kln02030
Class: Cellular Processes > Cell motility

Chemotaxis is the process by which cells sense chemical gradients in their environment and then move towards more favorable conditions. In chemotaxis, events at the receptors control autophosphorylation of the CheA histidine kinase, and the phosphohistidine is the substrate for the response regulator CheY, which catalyzes the transfer of the phosphoryl group to a conserved aspartate. The resulting CheY-P can interact with the switch mechanism in the motor. This interaction causes a change in behavior, such as in direction or speed of rotation of flagella.
